A KEGG organism pathway
Organism: Rouxiella badensis subsp. acadiensis (Prokaryotes > Bacteria > Enterobacteria > Rouxiella)
Projected from a reference pathway through KEGG orthologs, so not all of it need apply to this organism.

## Reactions
* L-Tyrosine <=> 3-(4-Hydroxyphenyl)pyruvate. L-Tyrosine + 2-Oxoglutarate <=> 3-(4-Hydroxyphenyl)pyruvate + L-Glutamate (R00734, EC 2.6.1.1, 2.6.1.57, 2.6.1.9). Catalysed by aspartate aminotransferase: H2866_00710, H2866_17195, H2866_22285; aspartate aminotransferase: H2866_14665; histidinol-phosphate aminotransferase: hisC (H2866_20885); aromatic-amino-acid transaminase: H2866_09725.
* Prephenate => 3-(4-Hydroxyphenyl)pyruvate. Prephenate + NAD+ <=> 3-(4-Hydroxyphenyl)pyruvate + CO2 + NADH + H+ (R01728, EC 1.3.1.12). Catalysed by chorismate mutase / prephenate dehydrogenase: tyrA (H2866_11810).

Name of this pathway: Novobiocin biosynthesis - Rouxiella badensis subsp. acadiensis
KEGG pathway rbad00401
Class: Metabolism > Biosynthesis of other secondary metabolites
